AGORA2 Bacteroides fragilis ERR2221298: Lysine metabolism
Organism: Bacteroides fragilis ERR2221298
7 reactions and 4 genes.

1. L,L-diaminopimelate aminotransferase (26DAPLLAT), EC 2.6.1.83
   LL-2,6-Diaminoheptanedioate + 2-Oxoglutarate <=> L-glutamate + Water + proton + 2,3,4,5-Tetrahydrodipicolinate  (cytosol)
   Genes: ERR2221298.contigs.RAST.CDS.2078
   MetaNetX MNXR33992

2. Dihydrodipicolinate reductase (NADPH), reversible (DHDPRyr), EC 1.3.1.26
   2,3-Dihydrodipicolinate + proton + Nicotinamide adenine dinucleotide phosphate - reduced <=> Nicotinamide adenine dinucleotide phosphate + 2,3,4,5-Tetrahydrodipicolinate  (cytosol)

3. diaminopimelate epimerase (DAPE), EC 5.1.1.7
   LL-2,6-Diaminoheptanedioate <=> meso-2,6-Diaminoheptanedioate  (cytosol)
   Genes: ERR2221298.contigs.RAST.CDS.2077
   MetaNetX MNXR1432

4. diaminopimelate decarboxylase (DAPDC), EC 4.1.1.20
   meso-2,6-Diaminoheptanedioate + proton => Carbon dioxide + L-lysine  (cytosol)
   Genes: ERR2221298.contigs.RAST.CDS.3441
   MetaNetX MNXR1430

5. Lysine 2,3-aminomutase (EC 5.4.3.2) (LYSAM)
   L-lysine <=> (3S)-3,6-Diaminohexanoate  (cytosol)
   Genes: ERR2221298.contigs.RAST.CDS.3118
   MetaNetX MNXR3345

6. dihydrodipicolinate synthase (DHDPS), EC 4.3.3.7
   L-Aspartate 4-semialdehyde + Pyruvate => 2,3-Dihydrodipicolinate + 2 Water + proton  (cytosol)
   MetaNetX MNXR1557

7. L-2-Amino-6-oxopimelate conversion to 2,3,4,5-Tetrahydrodipicolinate (spontaneous) (L2A6ODs)
   L-2-Amino-6-oxopimelate => Water + proton + 2,3,4,5-Tetrahydrodipicolinate  (cytosol)
   MetaNetX MNXR15641

Genes: ERR2221298.contigs.RAST.CDS.2078, ERR2221298.contigs.RAST.CDS.3441, ERR2221298.contigs.RAST.CDS.2077, ERR2221298.contigs.RAST.CDS.3118